# Phosphotransferase system (PTS) - Mycoplasma yeatsii
KEGG pathway myt02060
Organism: Mycoplasma yeatsii (Prokaryotes > Bacteria > Mycoplasmatota > Mycoplasma)
Derived from the reference map by orthology, which does not show that the pathway is active here.
Class: Environmental Information Processing > Membrane transport

The phosphoenolpyruvate (PEP)-dependent phosphotransferase system (PTS) is a major mechanism used by bacteria for uptake of carbohydrates, particularly hexoses, hexitols, and disaccharides, where the source of energy is from PEP. The PTS consists of two general components, enzyme I (EI) and histidine phosphocarrier protein (HPr), and of membrane-bound sugar specific permeases (enzymes II). Each enzyme II (EII) complex consists of one or two hydrophobic integral membrane domains (domains C and D) and two hydrophilic domains (domains A and B). EII complexes may exist as distinct proteins or as a single multidomain protein. The PTS catalyzes the uptake of carbohydrates and their conversion into their respective phosphoesters during transport. There are four successive phosphoryl transfers in the PTS. Initial autophosphorylation of EI, using PEP as a substrate, is followed by transfer of the phosphoryl group from EI to HPr. EIIA catalyzes the self-phosphoryl transfer from HPr after which the phosphoryl group is transferred to histidine or cysteine residues of EIIB. The sugar is transported through the membrane-bound EIIC and is phosphorylated by the appropriate sugar-specific EIIB.

Interactions and regulation (reference wiring, genes placed by orthology)
  Key: -> activation, -| inhibition, => induced expression, =| repressed expression, --- binding, -+- dissociation, ..> indirect effect, -/- lost interaction, ... state change.
  ptsI -> ptsH (phosphorylation)
  ptsH -> the complex of crr + ptsG; crr; mtlF/mtlA (phosphorylation)
  The complex of crr + ptsG is linked to D-Glucose 6-phosphate (relation type not given)
  crr is linked to Maltose 6'-phosphate/D-Glucose 6-phosphate (relation type not given)
  crr is linked to Arbutin 6-phosphate/Salicin 6-phosphate/6-Phospho-beta-D-glucosyl-(1,4)-D-glucose (relation type not given)
  crr is linked to N-Acetylmuramic acid 6-phosphate (relation type not given)
  crr is linked to alpha,alpha'-Trehalose 6-phosphate (relation type not given)
  mtlF/mtlA is linked to D-Mannitol 1-phosphate (relation type not given)
  D-Glucose is linked to the complex of crr + ptsG (relation type not given)
  Maltose/D-Glucose is linked to crr (relation type not given)
  Arbutin/Salicin/Cellobiose is linked to crr (relation type not given)
  alpha,alpha-Trehalose is linked to crr (relation type not given)
  N-Acetylmuramate is linked to crr (relation type not given)
  Mannitol is linked to mtlF/mtlA (relation type not given)

Genes
  ptsI (MYE_02180): phosphoenolpyruvate-protein phosphotransferase [K08483; EC 2.7.3.9]
  ptsH (MYE_00900): phosphocarrier protein HPr [K02784]
  crr (MYE_02175): PTS glucose transporter subunit IIA [K02777; EC 2.7.1.-]
  ptsG (MYE_03660): PTS system glucose-specific IIBC component [K02779; EC 2.7.1.199]
  mtlF (MYE_02580): PTS system mannitol-specific transporter subunit IIA [K02798; EC 2.7.1.197]
  mtlA (MYE_02585): PTS system mannitol-specific transporter subunit IIBC [K02800; EC 2.7.1.197]
